Organism: Aquicoccus porphyridii. Proteins placed by automatic annotation (unreviewed entries).

Member: glycerol-3-phosphate dehydrogenase [NAD(P)(+)] (EC 1.1.1.94); glycerol-3-phosphate dehydrogenase (NAD(+)) (EC 1.1.1.8). Genes: gpsA (FLO80_13350, A0A5A9Z7U9)
  sn-glycerol 3-phosphate + NAD(+) = dihydroxyacetone phosphate + NADH + H(+) [RHEA:11092]
  sn-glycerol 3-phosphate + NADP(+) = dihydroxyacetone phosphate + NADPH + H(+) [RHEA:11096]

Pathway: glycerophospholipid metabolism (membrane lipid metabolism) in Aquicoccus porphyridii.
